Cysteine and methionine metabolism in Halopseudomonas xiamenensis
Subsystem of 157792.3 (emmamglass/ProbioticsAndWomensHealth), a genome-scale metabolic model of Halopseudomonas xiamenensis. It holds 20 reactions and 26 genes.
The model file names no subsystems; reactions are grouped by the subsystem or pathway that their identifiers have in BiGG, VMH, KEGG or MetaCyc, so a group may be only a fragment of its pathway.
The model names genes by KEGG entries, such as frc:KX01_414. These are probably homologs, not this organism's own genes.

reaction | equation | compartment | EC | gene rule | PMID
3-Mercaptopyruvate:cyanide sulfurtransferase | Mercaptopyruvate + Sulfite <-> Pyruvate + H2S2O3 | cytosol | 2.8.1.2 | frc:KX01_414 or psc:A458_02515 | -
O3-Acetyl-L-serine acetate-lyase (adding hydrogen sulfide) | H2S2O3 + O-Acetyl-L-serine <-> S-sulfocysteine + Acetate + H+ | cytosol | 2.5.1.47, 2.5.1.48 | pkc:PKB_1356 | -
Homoserine O-Succinyltransferase | Succinyl-CoA + L-Homoserine -> O-Succinyl-L-homoserine + CoA | cytosol | 2.3.1.46 | teq:TEQUI_0452 or pbm:CL52_19075 | -
Acetyl-CoA:L-homoserine O-acetyltransferase | Acetyl-CoA + L-Homoserine -> O-Acetyl-L-homoserine + CoA | cytosol | 2.3.1.31 | teq:TEQUI_0452 or pbm:CL52_19075 | -
O-Acetyl-L-Homoserine:Hydrogen Sulfide S-(3-Amino-3-Carboxypropyl)Transferase | H2S + O-Acetyl-L-homoserine -> Acetate + Homocysteine | cytosol | 2.5.1.49, 4.2.99.10 | pdr:H681_22545 | -
ADENOSYLHOMOCYSTEINASE-RXN | H2O + S-Adenosyl-homocysteine <-> Homocysteine + Adenosine | cytosol | 3.3.1.1 | pae:PA0432 | -
5-Methyltetrahydropteroyltriglutamate---Homocysteine S-Methyltransferase | 5-Methyltetrahydropteroyltri-L-glutamate + Homocysteine -> Tetrahydropteroyltri-L-glutamate + L-Methionine | cytosol | 2.1.1.14 | pcq:PcP3B5_24910 or pazo:AYR47_28195 or gry:D7I44_01340 | -
5-Methyltetrahydrofolate:L-homocysteine S-methyltransferase | 5-Methyltetrahydrofolate + Homocysteine <-> L-Methionine + Tetrahydrofolate | cytosol | 2.1.1.13 | psj:PSJM300_08985 or daa:AKL17_2636 | -
Methionine Adenosyltransferase | H2O + ATP + L-Methionine -> Phosphate + PPi + S-Adenosyl-L-methionine + H+ | cytosol | 2.5.1.6 | mhc:MARHY2981 | -
DNA (cytosine-5-)-methyltransferase | S-Adenosyl-L-methionine + DNA cytosine <-> S-Adenosyl-homocysteine + DNA 5-methylcytosine + H+ | cytosol | 2.1.1.37 | plh:VT85_23895 | -
2-keto-4-methylthiobutyrate transamination | 4-methylthio 2-oxobutyrate + L-Glutamate <-> 2-Oxoglutarate + L-Methionine | cytosol | 2.6.1.5, 2.6.1.57 | buz:AYM40_05460 | -
L-Cysteate:2-oxoglutarate aminotransferase | L-Cysteate + 2-Oxoglutarate <-> 3-Sulfopyruvate + L-Glutamate | cytosol | 2.6.1.1 | sali:L593_13380 | -
3-Sulfino-L-Alanine:2-Oxoglutarate Aminotransferase | 3-Sulfinoalanine + 2-Oxoglutarate <-> 3-Sulfinopyruvate + L-Glutamate | cytosol | 2.6.1.1 | sali:L593_13380 | -
CGT | L-Glutamate + Mercaptopyruvate <-> 2-Oxoglutarate + L-Cysteine | cytosol | 2.6.1.1, 2.6.1.3 | sali:L593_13380 | -
L-Methionine methanethiol-lyase (deaminating) | H2O + L-Methionine -> MTTL + NH3 + 2-Oxobutyrate | cytosol | 4.4.1.11 | cbi:CLJ_B0032 | -
Serine Acetyltransferase | L-Serine + Acetyl-CoA <-> O-Acetyl-L-serine + CoA | cytosol | 2.3.1.30 | kuy:FY550_03485 or ppse:BN5_3270 or pman:OU5_3238 or vei:Veis_4712 | -
Cysteine Synthase | H2S + O-Acetyl-L-serine -> Acetate + L-Cysteine | cytosol | 2.5.1.47, 2.5.1.65 | pfla:Pflav_073950 or pset:THL1_1854 | -
5-Methylthio-5-deoxy-D-ribose-1-phosphate ketol-isomerase | methylthioribose-1-phosphate <-> methylthioribulose-1-phosphate | cytosol | 5.3.1.23 | nmg:Nmag_1576 or psed:DM292_07660 | -
Putrescine Aminopropyltransferase | S-Adenosylmethioninamine + Putrescine <-> H+ + 5-Methylthioadenosine + Spermidine | cytosol | 2.5.1.16 | seds:AAY24_11015 | -
S-Adenosylmethioninamine:Spermidine 3-Aminopropyltransferase | Spermine + H+ + 5-Methylthioadenosine <-> Spermidine + S-Adenosylmethioninamine | cytosol | 2.5.1.16, 2.5.1.22 | seds:AAY24_11015 | -